CTP biosynthesis via salvage pathway in Alectura lathami

Class: Pyrimidine metabolism. Proteins placed by automatic annotation (unreviewed entries).

Sub-pathway: CTP from cytidine
Step 1 of 3: uridine/cytidine kinase (EC 2.7.1.48). Genes: Uck2 (ALELAT_R02233, A0A7L0WQ18)
  uridine + ATP = UMP + ADP + H(+) [RHEA:16825]
  cytidine + ATP = CMP + ADP + H(+) [RHEA:24674]
Step 1 of 3: uridine/cytidine kinase (EC 2.7.1.48). Genes: Uck1 (ALELAT_R09477, A0A7L0W341), Uckl1 (ALELAT_R06432, A0A7L0W414)
  cytidine + ATP = CMP + ADP + H(+) [RHEA:24674]
  uridine + ATP = UMP + ADP + H(+) [RHEA:16825]
